Organism: Agromyces fucosus. Proteins placed by automatic annotation (unreviewed entries).

Member: assimilatory sulfite reductase (ferredoxin) (EC 1.8.7.1). Genes: ESP57_03345 (A0A4Q2JRV7)
  hydrogen sulfide + 6 oxidized [2Fe-2S]-[ferredoxin] + 3 H2O = sulfite + 6 reduced [2Fe-2S]-[ferredoxin] + 7 H(+) [RHEA:23132]

Pathway: nitrate reduction (assimilation) (nitrogen metabolism) in Agromyces fucosus.
